# Ubiquinone and other terpenoid-quinone biosynthesis - Desulfoscipio gibsoniae
KEGG pathway dgi00130
Organism: Desulfoscipio gibsoniae (Prokaryotes > Bacteria > Clostridia > Desulfoscipio)
Derived from the reference map by orthology, which does not show that the pathway is active here.
Class: Metabolism > Metabolism of cofactors and vitamins

Menaquinone biosynthesis, futalosine pathway (module M00930, partly present)
1. Chorismate => 3-[(1-Carboxyvinyl)oxy]benzoate. Chorismate <=> 3-[(1-Carboxyvinyl)oxy]benzoate + H2O (R10666, EC 4.2.1.151). Catalysed by chorismate dehydratase: Desgi_2115.
2. 3-[(1-Carboxyvinyl)oxy]benzoate => 6-Amino-6-deoxyfutalosine. S-Adenosyl-L-methionine + 3-[(1-Carboxyvinyl)oxy]benzoate + H2O <=> 6-Amino-6-deoxyfutalosine + L-Methionine + HCO3- (R10667, EC 2.5.1.120). Catalysed by aminodeoxyfutalosine synthase: Desgi_2116.
3. 6-Amino-6-deoxyfutalosine => Futalosine. Reaction R10695. No gene is listed for this step.
4. Futalosine => Dehypoxanthine futalosine. Futalosine + H2O <=> Dehypoxanthine futalosine + Hypoxanthine (R08587, EC 3.2.2.26). Catalysed by futalosine hydrolase: Desgi_0052.
5. Dehypoxanthine futalosine => Cyclic dehypoxanthine futalosine. Dehypoxanthine futalosine + S-Adenosyl-L-methionine <=> Cyclic dehypoxanthine futalosine + 5'-Deoxyadenosine + L-Methionine (R08588, EC 1.21.98.1). Catalysed by cyclic dehypoxanthinyl futalosine synthase: Desgi_2114.
6. Cyclic dehypoxanthine futalosine => 1,4-Dihydroxy-6-naphthoate. Cyclic dehypoxanthine futalosine <=> 1,4-Dihydroxy-6-naphthoate + Glycerone (R08589, EC 4.1.99.29). Catalysed by 5,8-dihydroxy-2-naphthoate synthase: Desgi_0053.

Further reactions
* 4-Hydroxybenzoate + all-trans-Polyprenyl diphosphate => 4-Hydroxy-3-polyprenylbenzoate. all-trans-Polyprenyl diphosphate + 4-Hydroxybenzoate <=> 4-Hydroxy-3-polyprenylbenzoate + Diphosphate (R05000, EC 2.5.1.39). Catalysed by 4-hydroxybenzoate polyprenyltransferase: Desgi_2117.
* 2-Methoxy-6-all-trans-polyprenyl-1,4-benzoquinol => 5-Methoxy-2-methyl-3-(all-trans-polyprenyl)benzene-1,4-diol. S-Adenosyl-L-methionine + 2-Methoxy-6-all-trans-polyprenyl-1,4-benzoquinol <=> S-Adenosyl-L-homocysteine + 5-Methoxy-2-methyl-3-(all-trans-polyprenyl)benzene-1,4-diol (R09737, EC 2.1.1.201). Catalysed by demethylmenaquinone methyltransferase / 2-methoxy-6-polyprenyl-1,4-benzoquinol methylase: Desgi_0830, Desgi_3724.
* 1,4-Dihydroxy-2-naphthoate + all-trans-Polyprenyl diphosphate => Demethylmenaquinol. all-trans-Polyprenyl diphosphate + 1,4-Dihydroxy-2-naphthoate <=> Demethylmenaquinol + Diphosphate + CO2 (R10757, EC 2.5.1.74). Catalysed by 1,4-dihydroxy-2-naphthoate polyprenyltransferase: Desgi_1221.
* Demethylmenaquinol => Menaquinol. Demethylmenaquinol + S-Adenosyl-L-methionine <=> Menaquinol + S-Adenosyl-L-homocysteine (R09736, EC 2.1.1.163). Catalysed by demethylmenaquinone methyltransferase / 2-methoxy-6-polyprenyl-1,4-benzoquinol methylase: Desgi_0830, Desgi_3724.
* 4-Hydroxy-3-polyprenylbenzoate => 2-Polyprenylphenol. 2-Polyprenylphenol + CO2 <=> 4-Hydroxy-3-polyprenylbenzoate (R04985, EC 4.1.1.98). Catalysed by 4-hydroxy-3-polyprenylbenzoate decarboxylase: Desgi_2118; flavin prenyltransferase: Desgi_3980, Desgi_2402.
* Phylloquinone => Phylloquinol. Phylloquinone + NADH + H+ <=> Phylloquinol + NAD+ (R03816, EC 1.6.5.2). Catalysed by NAD(P)H dehydrogenase (quinone): Desgi_2643.
* Menaquinone => Menaquinol. Menaquinone + H+ + NADH <=> Menaquinol + NAD+ (R02964, EC 1.6.5.2). Catalysed by NAD(P)H dehydrogenase (quinone): Desgi_2643.
* 2-Polyprenyl-6-methoxy-1,4-benzoquinone + S-Adenosyl-L-methionine <=> 2-Polyprenyl-3-methyl-6-methoxy-1,4-benzoquinone + S-Adenosyl-L-homocysteine (R08774). Catalysed by demethylmenaquinone methyltransferase / 2-methoxy-6-polyprenyl-1,4-benzoquinol methylase: Desgi_0830, Desgi_3724.
